Biotin biosynthesis in Cetobacterium somerae ATCC BAA-474

Class: Cofactor biosynthesis. Proteins placed by automatic annotation (unreviewed entries).

Sub-pathway: 7,8-diaminononanoate from 8-amino-7-oxononanoate (SAM route)
Step 1 of 1: adenosylmethionine--8-amino-7-oxononanoate transaminase (EC 2.6.1.62). Genes: bioA (HMPREF0202_00458, U7VDK1)
  (8S)-8-amino-7-oxononanoate + S-adenosyl-L-methionine = S-adenosyl-4-methylsulfanyl-2-oxobutanoate + (7R,8S)-7,8-diammoniononanoate [RHEA:16861]

Sub-pathway: biotin from 7,8-diaminononanoate
Step 1 of 2: dethiobiotin synthase (EC 6.3.3.3). Genes: bioD (HMPREF0202_02138, U7V8Q0)
  (7R,8S)-7,8-diammoniononanoate + CO2 + ATP = (4R,5S)-dethiobiotin + ADP + phosphate + 3 H(+) [RHEA:15805]
  (7R,8S)-8-amino-7-(carboxyamino)nonanoate + ATP = (4R,5S)-dethiobiotin + ADP + phosphate + H(+) [RHEA:63684]
Step 2 of 2: biotin synthase (EC 2.8.1.6). Genes: bioB (HMPREF0202_02137, U7V9V4)
  (4R,5S)-dethiobiotin + (sulfur carrier)-SH + 2 reduced [2Fe-2S]-[ferredoxin] + 2 S-adenosyl-L-methionine = (sulfur carrier)-H + biotin + 2 5'-deoxyadenosine + 2 L-methionine + 2 oxidized [2Fe-2S]-[ferredoxin] [RHEA:22060]
